A KEGG organism pathway
Organism: Caenibius tardaugens (Prokaryotes > Bacteria > Alphaproteobacteria > Caenibius)
Derived from the reference map by orthology, which does not show that the pathway is active here.

[Genes]
mutS (EGO55_11450): DNA mismatch repair protein MutS [K03555]
mutL (EGO55_19100): DNA mismatch repair endonuclease MutL [K03572]
EGO55_01595: DNA helicase II [K03657; EC 5.6.2.4]
EGO55_08790: exodeoxyribonuclease VII large subunit [K03601; EC 3.1.11.6]
EGO55_17850: exodeoxyribonuclease VII small subunit [K03602; EC 3.1.11.6]
recJ (EGO55_17785): single-stranded-DNA-specific exonuclease RecJ [K07462; EC 3.1.-.-]
ssb (EGO55_07615): single-stranded DNA-binding protein [K03111]
ssb (EGO55_07885): single-stranded DNA-binding protein [K03111]
EGO55_20375: DNA polymerase III subunit alpha [K02337; EC 2.7.7.7]
EGO55_01290: DNA polymerase III subunit beta [K02338; EC 2.7.7.7]
EGO55_15270: DNA polymerase III subunit gamma/tau [K02343; EC 2.7.7.7]
EGO55_09515: DNA polymerase III subunit delta [K02340; EC 2.7.7.7]
EGO55_19590: DNA polymerase III subunit delta' [K02341; EC 2.7.7.7]
dnaQ (EGO55_08590): DNA polymerase III subunit epsilon [K02342; EC 2.7.7.7]
EGO55_16475: DNA polymerase III subunit chi [K02339; EC 2.7.7.7]
ligA (EGO55_00145): NAD-dependent DNA ligase LigA [K01972; EC 6.5.1.2]

Name of this pathway: Mismatch repair - Caenibius tardaugens
KEGG pathway ntd03430
Class: Genetic Information Processing > Replication and repair
